Biosynthesis of various plant secondary metabolites - Aquimarina sp. BL5
KEGG pathway aqb00999
Organism: Aquimarina sp. BL5 (Prokaryotes > Bacteria > Bacteroidota > Aquimarina)
The steps and any description are KEGG's general ones. This genome's genes are matched to them by orthology.
Class: Metabolism > Biosynthesis of other secondary metabolites

Reactions:
* L-Methionine => S-Adenosyl-L-methionine. Orthophosphate + Diphosphate + S-Adenosyl-L-methionine <=> ATP + L-Methionine + H2O (R00177, EC 2.5.1.6). Catalysed by S-adenosylmethionine synthetase: D1818_10485.
* cis-beta-D-Glucosyl-2-hydroxycinnamate => cis-2-Hydroxycinnamate. cis-beta-D-Glucosyl-2-hydroxycinnamate + H2O <=> cis-2-Hydroxycinnamate + D-Glucose (R04998, EC 3.2.1.21). Catalysed by beta-glucosidase: bglX (D1818_00810), D1818_04975, D1818_15090, bglX (D1818_17130), D1818_17135, bglX (D1818_24680).
